Organism: Ochrobactrum soli. Proteins placed by automatic annotation (unreviewed entries).

Member: enoyl-[acyl-carrier-protein] reductase (NADH) (EC 1.3.1.9). Genes: fabI (HKX02_00320, A0A2P9HLD5), fabI (HKX02_02590, A0A2P9HS50)
  a 2,3-saturated acyl-[ACP] + NAD(+) = a (2E)-enoyl-[ACP] + NADH + H(+) [RHEA:10240]
Member: beta-ketoacyl-[acyl-carrier-protein] synthase III (EC 2.3.1.180). Genes: fabH (HKX02_07910, A0A849KF17)
  malonyl-[ACP] + acetyl-CoA + H(+) = 3-oxobutanoyl-[ACP] + CO2 + CoA [RHEA:12080]
Member: 3-hydroxyacyl-[acyl-carrier-protein] dehydratase (EC 4.2.1.59); trans-2-decenoyl-[acyl-carrier-protein] isomerase (EC 5.3.3.14). Genes: fabA (HKX02_02580, A0A849KFC8)
  a (3R)-hydroxyacyl-[ACP] = a (2E)-enoyl-[ACP] + H2O [RHEA:13097]
  (3R)-hydroxydecanoyl-[ACP] = (2E)-decenoyl-[ACP] + H2O [RHEA:41860]
  (2E)-decenoyl-[ACP] = (3Z)-decenoyl-[ACP] [RHEA:23568]
Member: 3-oxoacyl-[acyl-carrier-protein] reductase (EC 1.1.1.100). Genes: fabG (HKX02_00130, A0A2P9HKK0)
  a (3R)-hydroxyacyl-[ACP] + NADP(+) = a 3-oxoacyl-[ACP] + NADPH + H(+) [RHEA:17397]
Member: beta-ketoacyl-[acyl-carrier-protein] synthase I (EC 2.3.1.41); beta-ketoacyl-[acyl-carrier-protein] synthase II (EC 2.3.1.179). Genes: fabF (HKX02_00120, A0A2P9HL21), fabF (HKX02_22240, A0A849KT66)
  a fatty acyl-[ACP] + malonyl-[ACP] + H(+) = a 3-oxoacyl-[ACP] + holo-[ACP] + CO2 [RHEA:22836]
  (9Z)-hexadecenoyl-[ACP] + malonyl-[ACP] + H(+) = 3-oxo-(11Z)-octadecenoyl-[ACP] + holo-[ACP] + CO2 [RHEA:55040]
Other members. Genes: acpP (HKX02_00125, A0A2P9HKT3), HKX02_08645 (A0A849KKZ7)

Pathway: fatty acid biosynthesis (lipid metabolism) in Ochrobactrum soli.
